Pathway: Carbapenem biosynthesis - Corynebacterium wankanglinii
KEGG pathway cwk00332
Organism: Corynebacterium wankanglinii (Prokaryotes > Bacteria > Actinomycetota > Corynebacterium)
Projected from a reference pathway through KEGG orthologs, so not all of it need apply to this organism.
Class: Metabolism > Biosynthesis of other secondary metabolites

Carbapenems are broad-spectrum beta-lactam antibiotics, which are often considered as the antibiotics of last resort. A naturally occurring carbapenem, thienamycin, was first discovered in Streptomyces cattleya. This diagram shows how a simple carbapenem, carbapenem-3-carboxylate, is synthesized from malonyl-CoA and pyrroline-5-carboxylate. For structurally complex carbapenems, such as thienamycin, olivanic acid, epi-thienamycin and carbapenems of the OA-6129 group, uncertainty remains about the mechanism and timing for the inversion of the C-5 carbapenam bridgehead, the desaturation of the C-2/C-3 bond and the attachment of the C-2 and C-6 side chains.

## Reactions
- L-Glutamate => L-Glutamyl 5-phosphate. ATP + L-Glutamate <=> ADP + L-Glutamyl 5-phosphate (R00239, EC 2.7.2.11). Catalysed by glutamate 5-kinase: IA203_09295.
- L-Glutamyl 5-phosphate => L-Glutamate 5-semialdehyde. L-Glutamate 5-semialdehyde + Orthophosphate + NADP+ <=> L-Glutamyl 5-phosphate + NADPH + H+ (R03313, EC 1.2.1.41). Catalysed by glutamate-5-semialdehyde dehydrogenase: IA203_09275.
